Organism: Peterkaempfera bronchialis. Proteins placed by automatic annotation (unreviewed entries).

Member: thymidylate synthase (FAD) (EC 2.1.1.148). Genes: thyX (C7M71_022050, A0A345T132)
  dUMP + (6R)-5,10-methylene-5,6,7,8-tetrahydrofolate + NADPH + H(+) = dTMP + (6S)-5,6,7,8-tetrahydrofolate + NADP(+) [RHEA:29043]

Pathway: dTTP biosynthesis (pyrimidine metabolism) in Peterkaempfera bronchialis.
